Organism: Xylanimonas cellulosilytica DSM 15894, genome GCF_000024965.1 (Actinomycetota); 8 of 21 orthologous groups of one pathway present.

- TufA, Translation elongation factor EF-Tu, a GTPase (COG0050): XCEL_RS03140 (WP_012877408.1, 401 aa)
- Pth, Peptidyl-tRNA hydrolase (COG0193; EC 3.1.1.29): XCEL_RS13620 (WP_012879460.1, 202 aa)
- PrfA, Protein chain release factor RF1 (COG0216): XCEL_RS12380 (WP_012879216.1, 366 aa)
- Efp, Translation elongation factor P (EF-P)/translation initiation factor 5A (eIF-5A) (COG0231): XCEL_RS08560 (WP_012878470.1, 187 aa)
- Tsf, Translation elongation factor EF-Ts (COG0264): XCEL_RS05930 (WP_012877954.1, 279 aa)
- FusA, Translation elongation factor EF-G, a GTPase (COG0480): XCEL_RS03135 (WP_012877407.1, 705 aa), XCEL_RS10270 (WP_012878804.1, 687 aa)
- InfB, Translation initiation factor IF-2, a GTPase (COG0532): XCEL_RS06080 (WP_012877984.1, 951 aa)
- PrfB, Protein chain release factor PrfB (COG1186): XCEL_RS05160 (WP_012877807.1, 370 aa)
Not found in this genome: SUI1 (COG0023), InfC (COG0290), InfA (COG0361), SUI2 (COG1093), GCD2 (COG1184), eRF1 (COG1503), GCD7 (COG1601), TIF6 (COG1976), EFB1 (COG2092), SelB (COG3276), PrfC (COG4108), TEF1 (COG5256), GCD11 (COG5257)

Pathway or system: Translation factors.
